Pathway: Phenylalanine, tyrosine and tryptophan biosynthesis - Paenibacillus sophorae
KEGG pathway psop00400
Organism: Paenibacillus sophorae (Prokaryotes > Bacteria > Bacilli > Paenibacillus)
Genes are placed on KEGG's reference pathway by orthology. The organism may not use every step.
Class: Metabolism > Amino acid metabolism

Shikimate pathway, phosphoenolpyruvate + erythrose-4P => chorismate (module M00022, complete in this genome):
(1) Phosphoenolpyruvate + D-Erythrose 4-phosphate => 2-Dehydro-3-deoxy-D-arabino-heptonate 7-phosphate. Phosphoenolpyruvate + D-Erythrose 4-phosphate + H2O <=> 2-Dehydro-3-deoxy-D-arabino-heptonate 7-phosphate + Orthophosphate (R01826, EC 2.5.1.54). Catalysed by 3-deoxy-7-phosphoheptulonate synthase: aroF (KP014_11945); 3-deoxy-7-phosphoheptulonate synthase / chorismate mutase: KP014_27360.
(2) 2-Dehydro-3-deoxy-D-arabino-heptonate 7-phosphate => 3-Dehydroquinate. 2-Dehydro-3-deoxy-D-arabino-heptonate 7-phosphate <=> 3-Dehydroquinate + Orthophosphate (R03083, EC 4.2.3.4). Catalysed by 3-dehydroquinate synthase: aroB (KP014_22295).
(3) 3-Dehydroquinate <=> 3-Dehydroshikimate. 3-Dehydroquinate <=> 3-Dehydroshikimate + H2O (R03084, EC 4.2.1.10). Catalysed by 3-dehydroquinate dehydratase I: aroD (KP014_07880).
(4) 3-Dehydroshikimate <=> Shikimate. Shikimate + NADP+ <=> 3-Dehydroshikimate + NADPH + H+ (R02413, EC 1.1.1.25). Catalysed by shikimate dehydrogenase: KP014_11225.
(5) Shikimate => Shikimate 3-phosphate. ATP + Shikimate <=> ADP + Shikimate 3-phosphate (R02412, EC 2.7.1.71). Catalysed by shikimate kinase: KP014_07885, KP014_15705.
(6) Shikimate 3-phosphate <=> 5-O-(1-Carboxyvinyl)-3-phosphoshikimate. Phosphoenolpyruvate + Shikimate 3-phosphate <=> Orthophosphate + 5-O-(1-Carboxyvinyl)-3-phosphoshikimate (R03460, EC 2.5.1.19). Catalysed by 3-phosphoshikimate 1-carboxyvinyltransferase: aroA (KP014_15715).
(7) 5-O-(1-Carboxyvinyl)-3-phosphoshikimate => Chorismate. 5-O-(1-Carboxyvinyl)-3-phosphoshikimate <=> Chorismate + Orthophosphate (R01714, EC 4.2.3.5). Catalysed by chorismate synthase: aroC (KP014_22300).

Tryptophan biosynthesis, chorismate => tryptophan (module M00023, partly present):
(1) Chorismate => Anthranilate. Chorismate + Ammonia <=> Anthranilate + Pyruvate + H2O (R00985, EC 4.1.3.27). Catalysed by anthranilate synthase component I: trpE (KP014_22285). Alternatively: Chorismate + L-Glutamine <=> Anthranilate + Pyruvate + L-Glutamate (R00986, EC 4.1.3.27). Catalysed by anthranilate synthase component I: trpE.
(2) Anthranilate <=> N-(5-Phospho-D-ribosyl)anthranilate. N-(5-Phospho-D-ribosyl)anthranilate + Diphosphate <=> Anthranilate + 5-Phospho-alpha-D-ribose 1-diphosphate (R01073, EC 2.4.2.18). Catalysed by anthranilate phosphoribosyltransferase: trpD (KP014_22280), KP014_16615.
(3) N-(5-Phospho-D-ribosyl)anthranilate <=> 1-(2-Carboxyphenylamino)-1-deoxy-D-ribulose 5-phosphate (R03509, EC 5.3.1.24). Catalysed by phosphoribosylanthranilate isomerase: KP014_22270.
(4) 1-(2-Carboxyphenylamino)-1-deoxy-D-ribulose 5-phosphate <=> Indoleglycerol phosphate. 1-(2-Carboxyphenylamino)-1-deoxy-D-ribulose 5-phosphate <=> Indoleglycerol phosphate + CO2 + H2O (R03508, EC 4.1.1.48). Catalysed by indole-3-glycerol phosphate synthase: trpC (KP014_22275).
(5) Indoleglycerol phosphate <=> L-Tryptophan. L-Serine + Indoleglycerol phosphate <=> L-Tryptophan + D-Glyceraldehyde 3-phosphate + H2O (R02722, EC 4.2.1.20). Catalysed by tryptophan synthase alpha chain: trpA (KP014_22260), trpA (KP014_07540); tryptophan synthase beta chain: trpB (KP014_22265), trpB (KP014_07535).

Phenylalanine biosynthesis, chorismate => phenylpyruvate => phenylalanine (module M00024, partly present):
(1) Chorismate <=> Prephenate (R01715, EC 5.4.99.5). Catalysed by chorismate mutase: aroH (KP014_22290); chorismate mutase: KP014_24805; 3-deoxy-7-phosphoheptulonate synthase / chorismate mutase: KP014_27360.
(2) Prephenate => Phenylpyruvate. Prephenate <=> Phenylpyruvate + H2O + CO2 (R01373, EC 4.2.1.51). Catalysed by prephenate dehydratase: pheA (KP014_24790).
(3) Phenylpyruvate <=> L-Phenylalanine. L-Phenylalanine + 2-Oxoglutarate <=> Phenylpyruvate + L-Glutamate (R00694, EC 2.6.1.1, 2.6.1.9). Catalysed by aspartate aminotransferase: KP014_27625; histidinol-phosphate aminotransferase: KP014_22255, KP014_13730, KP014_14385, KP014_18185.

Tyrosine biosynthesis, chorismate => HPP => tyrosine (module M00025, partly present):
(1) Chorismate <=> Prephenate. Reaction R01715 (aroH, KP014_24805, KP014_27360), as in step 1 of module M00024.
(2) Prephenate <=> 3-(4-Hydroxyphenyl)pyruvate. Prephenate + NAD+ <=> 3-(4-Hydroxyphenyl)pyruvate + CO2 + NADH + H+ (R01728, EC 1.3.1.12). Catalysed by prephenate dehydrogenase: KP014_22250.
(3) 3-(4-Hydroxyphenyl)pyruvate <=> L-Tyrosine. L-Tyrosine + 2-Oxoglutarate <=> 3-(4-Hydroxyphenyl)pyruvate + L-Glutamate (R00734, EC 2.6.1.1, 2.6.1.9). Catalysed by aspartate aminotransferase: KP014_27625; histidinol-phosphate aminotransferase: KP014_22255, KP014_13730, KP014_14385, KP014_18185.

Further reactions:
  L-Arogenate => L-Phenylalanine. L-Arogenate <=> L-Phenylalanine + H2O + CO2 (R00691, EC 4.2.1.51). Catalysed by prephenate dehydratase: pheA.
  Indoleglycerol phosphate <=> Indole. Indoleglycerol phosphate <=> Indole + D-Glyceraldehyde 3-phosphate (R02340, EC 4.2.1.20). Catalysed by tryptophan synthase alpha chain: trpA; tryptophan synthase beta chain: trpB.
  Indole => L-Tryptophan. L-Serine + Indole <=> L-Tryptophan + H2O (R00674, EC 4.2.1.20). Catalysed by tryptophan synthase alpha chain: trpA; tryptophan synthase beta chain: trpB.

Modules complete in this genome:
  Shikimate pathway, phosphoenolpyruvate + erythrose-4P => chorismate (M00022)
